Lipids in Phormidium tenue NIES 30
Subsystem of EMBL GEMs Phormidium tenue NIES 30, a genome-scale metabolic model of Phormidium tenue NIES 30. It holds 4 reactions and 3 genes.
The model file names no subsystems; reactions are grouped by the subsystem or pathway that their identifiers have in BiGG, VMH, KEGG or MetaCyc, so a group may be only a fragment of its pathway.

1. Acetyl CoA C acyltransferase  decanoyl CoA (ACACT5r_1), EC 2.3.1.16
   Acetyl-CoA + Decanoyl CoA <-> 3-Oxododecanoyl-CoA + CoA  (cytosol)
   Genes: WP_073611047.1

2. Acyl CoA dehydrogenase  2 methylbutnoyl CoA (ACOAD20), EC 1.3.99.2
   O2 + 2 2-Methylbutanoyl-CoA -> 2 H2O + 2 Trans-2-Methylbut-2-enoyl-CoA  (cytosol)
   Genes: WP_084173200.1

3. Acyl CoA dehydrogenase  decanoyl CoA (ACOAD4_1), EC 1.1.1, 1.3.99.3
   NAD+ + Decanoyl CoA <-> Trans-Dec-2-enoyl-CoA + H+ + NADH  (cytosol)

4. 3 hydroxyacyl CoA dehydrogenase (HACOADr)
   NAD+ + 3-Hydroxy-2-methylpropanoate -> H+ + NADH + S Methylmalonate semialdehyde  (cytosol)
   Genes: WP_073611046.1

Genes: WP_073611047.1, WP_084173200.1, WP_073611046.1